A KEGG organism pathway
Organism: Oryx dammah (scimitar-horned oryx) (Eukaryotes > Animals > Mammals > Artiodactyla)
Projected from a reference pathway through KEGG orthologs, so not all of it need apply to this organism.

[Interactions and regulation (reference wiring, genes placed by orthology)]
IL6 activates IL6R.
IL6R indirectly activates STAT3.
STAT3 induces expression of HIF1A.
IFNG activates IFNGR1/IFNGR2.
IFNGR1/IFNGR2 indirectly activates RELA/NFKB1.
RELA/NFKB1 induces expression of HIF1A.
INS/EGF/IGF1 activates INSR group (INSR, EGFR, IGF1R, ERBB2).
INSR group indirectly activates MAP2K1/MAP2K2/120860906 [MAP2K1] and PIK3CD group (PIK3CD, PIK3CA, PIK3CB, PIK3R1, PIK3R2, 120856226 [PIK3R1_2_3]).
MAP2K1/MAP2K2/120860906 [MAP2K1] activates MAPK3/MAPK1/120882996 [ERK].
MAPK3/MAPK1/120882996 [ERK] activates MKNK1/MKNK2.
MAPK3/MAPK1/120882996 [ERK] inhibits EIF4EBP1.
MKNK1/MKNK2 activates EIF4E/EIF4E2/EIF4E1B.
EIF4EBP1 inhibits EIF4E/EIF4E2/EIF4E1B.
PIK3CD group activates AKT3/AKT1/AKT2.
AKT3/AKT1/AKT2 indirectly activates MTOR.
MTOR activates RPS6KB2/RPS6KB1.
MTOR inhibits EIF4EBP1.
RPS6KB2/RPS6KB1 activates RPS6 group (RPS6, 120878001 [RP-S6e], 120860318 [RP-S6e], 120853234 [RP-S6e], 120856694 [RP-S6e], 120865339 [RP-S6e]).
Lipopolysaccharide activates TLR4.
TLR4 indirectly activates RELA/NFKB1.
The complex of VHL + RBX1 + ELOB + ELOC group (ELOC, 120861734 [ELOC], 120864339 [ELOC], 120857623 [ELOC]) inhibits HIF1A by ubiquitination.
Nitric oxide inhibits EGLN3/EGLN2/EGLN1.
EGLN3/EGLN2/EGLN1 activates HIF1A.
Oxygen activates EGLN3/EGLN2/EGLN1.
Fe2+ activates EGLN3/EGLN2/EGLN1.
The complex of ARNT + EP300/CREBBP + HIF1A induces expression of TIMP1, LTBR, EPO, 120857287 [TF]/120857329 [TF], TFRC, VEGFA, FLT1, EGF, SERPINE1, ANGPT1 group (ANGPT1, ANGPT2, ANGPT4, 120860691 [ANGPT1]), TEK, EDN1, NOS2, NOS3, HMOX1, NPPA, SLC2A1, PDK1, HK3 group (HK3, HK1, HKDC1, HK2), PFKP group (PFKP, PFKL, 120861312 [pfkA], 120858140 [pfkA]), GAPDH/120861532 [GAPDH], ALDOA/ALDOB/ALDOC, PGK1/PGK2/120879694 [PGK], PFKFB3, LDHB group (LDHB, LDHAL6B, 120870260 [LDH], 120874331 [LDH], 120874332 [LDH]), BCL2, CDKN1A/CDKN1B and ENO2 group (ENO2, ENO3, 120859211 [ENO1_2_3], 120857526 [ENO1_2_3]).
Ascorbate activates EGLN3/EGLN2/EGLN1.
2-Oxoglutarate activates EGLN3/EGLN2/EGLN1.
CYBB activates Superoxide.
Superoxide activates PLCG1/PLCG2.
PLCG1/PLCG2 activates Diacylglycerol and D-myo-Inositol 1,4,5-trisphosphate.
Diacylglycerol activates PRKCA/PRKCB/PRKCG.
PRKCA/PRKCB/PRKCG activates MTOR.
PRKCA/PRKCB/PRKCG inhibits EGLN3/EGLN2/EGLN1.
Calcium cation activates CAMK2B group (CAMK2B, CAMK2D, CAMK2A, CAMK2G).
CAMK2B group activates EP300/CREBBP.
PDK1 inhibits PDHA1/PDHA2/PDHB by phosphorylation.

[Genes]
IL6 (120878073): interleukin-6 [K05405]
IL6R (120855765): interleukin-6 receptor subunit alpha [K05055]
STAT3 (120867076): signal transducer and activator of transcription 3 isoform X1 [K04692]
TLR4 (120864691): toll-like receptor 4 isoform X1 [K10160]
IFNG (120857709): interferon gamma [K04687]
IFNGR1 (120863075): interferon gamma receptor 1 isoform X1 [K05132]
IFNGR2 (120854372): interferon gamma receptor 2 [K05133]
RELA (120874649): transcription factor p65 [K04735]
NFKB1 (120861869): nuclear factor NF-kappa-B p105 subunit isoform X1 [K02580]
INS (120874170): insulin [K04526]
EGF (120862277): LOW QUALITY PROTEIN: pro-epidermal growth factor [K04357]
IGF1 (120858659): insulin-like growth factor I isoform X1 [K05459]
INSR (120863920): insulin receptor isoform X1 [K04527; EC 2.7.10.1]
EGFR (120867903): epidermal growth factor receptor [K04361; EC 2.7.10.1]
IGF1R (120875257): insulin-like growth factor 1 receptor [K05087; EC 2.7.10.1]
ERBB2 (120867212): receptor tyrosine-protein kinase erbB-2 [K05083; EC 2.7.10.1]
MAP2K1 (120852527): dual specificity mitogen-activated protein kinase kinase 1 isoform X1 [K04368; EC 2.7.12.2]
120860906: dual specificity mitogen-activated protein kinase kinase 1 isoform X1 [K04368; EC 2.7.12.2]
MAP2K2 (120864821): dual specificity mitogen-activated protein kinase kinase 2 isoform X1 [K04369; EC 2.7.12.2]
120882996: mitogen-activated protein kinase 1-like [K04371; EC 2.7.11.24]
MAPK3 (120876943): mitogen-activated protein kinase 3 [K04371; EC 2.7.11.24]
MAPK1 (120871418): mitogen-activated protein kinase 1 [K04371; EC 2.7.11.24]
MKNK1 (120856199): MAP kinase-interacting serine/threonine-protein kinase 1 isoform X1 [K04372; EC 2.7.11.1]
MKNK2 (120864756): MAP kinase-interacting serine/threonine-protein kinase 2 isoform X1 [K04372; EC 2.7.11.1]
PIK3CD (120880186): phosphatidylinositol 4,5-bisphosphate 3-kinase catalytic subunit delta isoform isoform X1 [K00922; EC 2.7.1.153]
PIK3CA (120871400): phosphatidylinositol 4,5-bisphosphate 3-kinase catalytic subunit alpha isoform [K00922; EC 2.7.1.153]
PIK3CB (120857849): phosphatidylinositol 4,5-bisphosphate 3-kinase catalytic subunit beta isoform [K00922; EC 2.7.1.153]
PIK3R1 (120879604): phosphatidylinositol 3-kinase regulatory subunit alpha isoform X1 [K02649]
PIK3R2 (120864210): phosphatidylinositol 3-kinase regulatory subunit beta isoform X1 [K02649]
120856226: phosphatidylinositol 3-kinase regulatory subunit gamma [K02649]
AKT3 (120880303): RAC-gamma serine/threonine-protein kinase isoform X1 [K04456; EC 2.7.11.1]
AKT1 (120875130): RAC-alpha serine/threonine-protein kinase [K04456; EC 2.7.11.1]
AKT2 (120872394): RAC-beta serine/threonine-protein kinase isoform X1 [K04456; EC 2.7.11.1]
MTOR (120880214): serine/threonine-protein kinase mTOR [K07203; EC 2.7.11.1]
EIF4EBP1 (120865656): eukaryotic translation initiation factor 4E-binding protein 1 [K07205]
EIF4E (120861912): eukaryotic translation initiation factor 4E [K03259]
EIF4E2 (120854244): eukaryotic translation initiation factor 4E type 2 isoform X1 [K03259]
EIF4E1B (120864538): eukaryotic translation initiation factor 4E type 1B [K03259]
RPS6KB2 (120874776): ribosomal protein S6 kinase beta-2 isoform X1 [K04688; EC 2.7.11.1]
RPS6KB1 (120866437): ribosomal protein S6 kinase beta-1 isoform X1 [K04688; EC 2.7.11.1]
120878001: 40S ribosomal protein S6-like [K02991]
120860318: 40S ribosomal protein S6-like [K02991]
120853234: 40S ribosomal protein S6-like [K02991]
RPS6 (120862427): 40S ribosomal protein S6 [K02991]
120856694: 40S ribosomal protein S6-like [K02991]
120865339: 40S ribosomal protein S6-like [K02991]
HIF1A (120852846): hypoxia-inducible factor 1-alpha isoform X1 [K08268]
VHL (120867756): von Hippel-Lindau disease tumor suppressor [K03871]
RBX1 (120857602): E3 ubiquitin-protein ligase RBX1 isoform X1 [K03868; EC 2.3.2.32]
ELOC (120879031): elongin-C isoform X1 [K03872]
120861734: elongin-C-like [K03872]
120864339: elongin-C-like [K03872]
120857623: elongin-C [K03872]
ELOB (120873867): elongin-B [K03873]
CUL2 (120869243): cullin-2 [K03870]
EGLN3 (120875104): prolyl hydroxylase EGLN3 [K09592; EC 1.14.11.29]
EGLN2 (120872418): prolyl hydroxylase EGLN2 isoform X1 [K09592; EC 1.14.11.29]
EGLN1 (120865448): egl nine homolog 1 [K09592; EC 1.14.11.29]
ARNT (120855911): aryl hydrocarbon receptor nuclear translocator [K09097]
EP300 (120857601): histone acetyltransferase p300 [K04498; EC 2.3.1.48]
CREBBP (120874330): E1A/CREB-binding protein [K04498; EC 2.3.1.48]
CYBB (120882340): cytochrome b-245 heavy chain [K21421; EC 1.-.-.-]
PLCG1 (120869330): 1-phosphatidylinositol 4,5-bisphosphate phosphodiesterase gamma-1 isoform X1 [K01116; EC 3.1.4.11]
PLCG2 (120873247): 1-phosphatidylinositol 4,5-bisphosphate phosphodiesterase gamma-2 [K05859; EC 3.1.4.11]
PRKCA (120866588): protein kinase C alpha type isoform X1 [K02677; EC 2.7.11.13]
PRKCB (120876193): protein kinase C beta type isoform X1 [K19662; EC 2.7.11.13]
PRKCG (120871941): protein kinase C gamma type [K19663; EC 2.7.11.13]
CAMK2B (120877497): calcium/calmodulin-dependent protein kinase type II subunit beta isoform X1 [K04515; EC 2.7.11.17]
CAMK2D (120861703): calcium/calmodulin-dependent protein kinase type II subunit delta isoform X1 [K04515; EC 2.7.11.17]
CAMK2A (120863412): calcium/calmodulin-dependent protein kinase type II subunit alpha isoform X1 [K04515; EC 2.7.11.17]
CAMK2G (120865286): calcium/calmodulin-dependent protein kinase type II subunit gamma isoform X1 [K04515; EC 2.7.11.17]
TIMP1 (120882072): metalloproteinase inhibitor 1 [K16451]
LTBR (120858712): tumor necrosis factor receptor superfamily member 3 [K03159]
EPO (120879106): erythropoietin [K05437]
120857287: inhibitor of carbonic anhydrase-like isoform X1 [K14736]
120857329: LOW QUALITY PROTEIN: serotransferrin-like [K14736]
TFRC (120870094): transferrin receptor protein 1 [K06503]
VEGFA (120870090): vascular endothelial growth factor A isoform X1 [K05448]
FLT1 (120882914): vascular endothelial growth factor receptor 1 isoform X1 [K05096; EC 2.7.10.1]
SERPINE1 (120879013): plasminogen activator inhibitor 1 [K03982]
ANGPT1 (120879086): angiopoietin-1 isoform X1 [K05465]
120860691: angiopoietin-1 [K05465]
ANGPT2 (120865822): angiopoietin-2 [K05466]
ANGPT4 (120868787): angiopoietin-4 [K05467]
TEK (120862020): angiopoietin-1 receptor isoform X1 [K05121; EC 2.7.10.1]
EDN1 (120870231): endothelin-1 isoform X1 [K16366]
NOS2 (120866313): nitric oxide synthase, inducible isoform X1 [K13241; EC 1.14.13.39]
NOS3 (120877875): nitric oxide synthase, endothelial [K13242; EC 1.14.13.39]
HMOX1 (120858594): heme oxygenase 1 [K00510; EC 1.14.14.18]
NPPA (120880230): natriuretic peptides A [K12334]
SLC2A1 (120856308): solute carrier family 2, facilitated glucose transporter member 1 [K07299]
PDK1 (120854929): pyruvate dehydrogenase (acetyl-transferring) kinase isozyme 1, mitochondrial [K12077; EC 2.7.11.2]
HK3 (120863872): hexokinase-3 [K00844; EC 2.7.1.1]
HK1 (120865186): hexokinase-1 [K00844; EC 2.7.1.1]
HKDC1 (120865189): hexokinase HKDC1 isoform X1 [K00844; EC 2.7.1.1]
HK2 (120851230): LOW QUALITY PROTEIN: hexokinase-2 [K00844; EC 2.7.1.1]
120861312: ATP-dependent 6-phosphofructokinase, muscle type isoform X1 [K00850; EC 2.7.1.11]
PFKP (120869458): ATP-dependent 6-phosphofructokinase, platelet type [K00850; EC 2.7.1.11]
PFKL (120856433): ATP-dependent 6-phosphofructokinase, liver type [K00850; EC 2.7.1.11]
120858140: ATP-dependent 6-phosphofructokinase, muscle type isoform X1 [K00850; EC 2.7.1.11]
GAPDH (120858719): glyceraldehyde-3-phosphate dehydrogenase [K00134; EC 1.2.1.12]
120861532: glyceraldehyde-3-phosphate dehydrogenase-like [K00134; EC 1.2.1.12]
ALDOA (120876953): fructose-bisphosphate aldolase A [K01623; EC 4.1.2.13]
ALDOB (120863997): fructose-bisphosphate aldolase B [K01623; EC 4.1.2.13]
ALDOC (120866294): fructose-bisphosphate aldolase C isoform X1 [K01623; EC 4.1.2.13]
ENO2 (120858743): gamma-enolase [K01689; EC 4.2.1.11]
120859211: LOW QUALITY PROTEIN: alpha-enolase-like [K01689; EC 4.2.1.11]
120857526: LOW QUALITY PROTEIN: beta-enolase-like [K01689; EC 4.2.1.11]
ENO3 (120866117): beta-enolase isoform X1 [K01689; EC 4.2.1.11]
120879694: phosphoglycerate kinase 1-like [K00927; EC 2.7.2.3]
PGK1 (120881935): phosphoglycerate kinase 1 [K00927; EC 2.7.2.3]
PGK2 (120870029): phosphoglycerate kinase 2 [K00927; EC 2.7.2.3]
PFKFB3 (120869143): 6-phosphofructo-2-kinase/fructose-2, 6-bisphosphatase 3 isoform X1 [K01103; EC 2.7.1.105, 3.1.3.46]
LDHB (120858930): L-lactate dehydrogenase B chain [K00016; EC 1.1.1.27]
LDHAL6B (120862783): L-lactate dehydrogenase A-like 6B [K00016; EC 1.1.1.27]
120870260: L-lactate dehydrogenase B chain-like [K00016; EC 1.1.1.27]
120874331: L-lactate dehydrogenase C chain [K00016; EC 1.1.1.27]
120874332: L-lactate dehydrogenase A chain isoform X1 [K00016; EC 1.1.1.27]
BCL2 (120880862): apoptosis regulator Bcl-2 [K02161]
CDKN1A (120870199): cyclin-dependent kinase inhibitor 1 [K06625]
CDKN1B (120858866): cyclin-dependent kinase inhibitor 1B [K06624]
PDHA1 (120882523): pyruvate dehydrogenase E1 component subunit alpha, somatic form, mitochondrial [K00161; EC 1.2.4.1]
PDHA2 (120861920): pyruvate dehydrogenase E1 component subunit alpha, testis-specific form, mitochondrial isoform X1 [K00161; EC 1.2.4.1]
PDHB (120867974): pyruvate dehydrogenase E1 component subunit beta, mitochondrial [K00162; EC 1.2.4.1]

[Compounds on the reference map, across all species]
ATP; Oxygen; Pyruvate; Acetyl-CoA; 2-Oxoglutarate; D-Glucose; Ascorbate; Calcium cation; Diacylglycerol; (S)-Lactate; Lipopolysaccharide; Nitric oxide; Superoxide; D-myo-Inositol 1,4,5-trisphosphate; Fe2+

Name of this pathway: HIF-1 signaling pathway - Oryx dammah (scimitar-horned oryx)
KEGG pathway oda04066
Class: Environmental Information Processing > Signal transduction

Hypoxia-inducible factor 1 (HIF-1) is a transcription factor that functions as a master regulator of oxygen homeostasis. It consists of two subunits: an inducibly-expressed HIF-1alpha subunit and a constitutively-expressed HIF-1beta subunit. Under normoxia, HIF-1 alpha undergoes hydroxylation at specific prolyl residues which leads to an immediate ubiquitination and subsequent proteasomal degradation of the subunit. In contrast, under hypoxia, HIF-1 alpha subunit becomes stable and interacts with coactivators such as p300/CBP to modulate its transcriptional activity. Eventually, HIF-1 acts as a master regulator of numerous hypoxia-inducible genes under hypoxic conditions. The target genes of HIF-1 encode proteins that increase O2 delivery and mediate adaptive responses to O2 deprivation. Despite its name, HIF-1 is induced not only in response to reduced oxygen availability but also by other stimulants, such as nitric oxide, or various growth factors.

[Related pathways]
Citrate cycle (TCA cycle); MAPK signaling pathway; Calcium signaling pathway; Ubiquitin mediated proteolysis; mTOR signaling pathway; PI3K-Akt signaling pathway; VEGF signaling pathway
